Gut microbiome atlas model msp_0875, a genome-scale metabolic model of unclassified Bacteroides (metagenomic species pangenome msp_0875): subsystems with one or two reactions
The model file names no subsystems; reactions are grouped by the subsystem or pathway that their identifiers have in BiGG, VMH, KEGG or MetaCyc, so a group may be only a fragment of its pathway.

1. Pyrophosphate phosphohydrolase, EC 3.6.1.1
   H2O + PPi → 2 Phosphate + 2 H+  (cytosol)
Subsystem: (aminomethyl)phosphonate degradation

1. Putrescine:putrescine 4-aminobutyltransferase (ammonia-forming), EC 2.5.1.44
   2 Putrescine ⇌ NH3 + Homospermidine  (cytosol)
Subsystem: Tropane, piperidine and pyridine alkaloid biosynthesis

1. pyruvate:NAD+ 2-oxidoreductase (CoA-acetylating), EC 1.2.4.1, 1.8.1.4, 2.3.1.12, 1.2.1.51
   NAD + CoA + Pyruvate → NADH + CO2 + Acetyl-CoA  (cytosol)
Subsystem: pyruvate fermentation to acetate and lactate I

1. Superoxide:superoxide oxidoreductase, EC 1.15.1.1
   2 O2- → O2 + H2O2  (cytosol)
Subsystem: superoxide radicals degradation

1. D-Glucose-1-phosphate phosphohydrolase, EC 3.1.3.10
   H2O + Glucose-1-phosphate → Phosphate + D-Glucose + H+  (cytosol)
Subsystem: glucose and glucose-1-phosphate degradation

1. L-Alanine racemase, EC 5.1.1.1
   L-Alanine ⇌ D-Alanine  (cytosol)
2. D-AlanineD-Alanine ligase (ADP-forming), EC 6.3.2.4
   ATP + 2 D-Alanine → ADP + Phosphate + H+ + Ala-Ala  (cytosol)
Subsystem: D-Alanine metabolism

1. GTP 7,8-8,9-dihydrolase, EC 3.5.4.16
   H2O + GTP → Formate + H+ + 7,8-Dihydroneopterin 3'-triphosphate  (cytosol)
Subsystem: superpathway of chorismate metabolism

1. O-Acetyl-L-homoserine acetate-lyase (adding methanethiol), EC 2.5.1.49, 4.2.99.10
   MTTL + O-Acetyl-L-homoserine → Acetate + L-Methionine + H+  (cytosol)
Subsystem: S-methyl-5-thio-alpha-D-ribose 1-phosphate degradation II

1. L-Phenylalanine:2-oxoglutarate aminotransferase, EC 2.6.1.1, 2.6.1.1, 2.6.1.9, 2.6.1.5, 2.6.1.57, 2.6.1.58, 2.6.1.9
   2-Oxoglutarate + L-Phenylalanine ⇌ L-Glutamate + Phenylpyruvate  (cytosol)
2. S-Adenosyl-L-methionine:caffeoyl-CoA 3-O-methyltransferase, EC 2.1.1.104
   S-Adenosyl-L-methionine + Caffeoyl-CoA → S-Adenosyl-homocysteine + H+ + Feruloyl-CoA  (cytosol)
Subsystem: Phenylalanine metabolism

1. L-Tyrosine phenol-lyase (deaminating), EC 4.1.99.2
   H2O + L-Tyrosine → NH3 + Pyruvate + Phenol  (cytosol)
2. 3-Fumarylpyruvate acylhydrolase, EC 3.7.1.5
   H2O + 3-Fumarylpyruvate → Pyruvate + H+ + Fumarate  (cytosol)
Subsystem: Tyrosine metabolism

1. Propanoate:CoA ligase (AMP-forming), EC 6.2.1.17, 6.2.1.1
   ATP + CoA + H+ + Propionate → PPi + AMP + Propionyl-CoA  (cytosol)
Subsystem: beta-alanine biosynthesis II

1. Choline sulfate sulfohydrolase, EC 3.1.6.6
   H2O + Choline sulfate → Sulfate + H+ + Choline  (cytosol)
Subsystem: choline-O-sulfate degradation

1. D-Fructose 6-phosphate:D-glyceraldehyde-3-phosphate glycolaldehyde, EC 2.2.1.1
   D-fructose-6-phosphate + Glyceraldehyde3-phosphate ⇌ D-Xylulose5-phosphate + D-Erythrose4-phosphate  (cytosol)
Subsystem: Carbon fixation in photosynthetic organisms

1. Acetyl-CoA:acetyl-CoA C-acetyltransferase, EC 2.3.1.9, 2.3.1.16
   CoA + 3-Oxohexanoyl-CoA → Acetyl-CoA + Butyryl-CoA  (cytosol)
Subsystem: Fatty acid elongation

1. (S)-3-Hydroxy-3-methylglutaryl-CoA acetoacetate-lyase, EC 4.1.3.4
   HMG-CoA ⇌ Acetyl-CoA + Acetoacetate  (cytosol)
2. (R)-3-Hydroxybutanoate:NAD+ oxidoreductase, EC 1.1.1.30
   NAD + (R)-3-Hydroxybutanoate ⇌ NADH + H+ + Acetoacetate  (cytosol)
Subsystem: Synthesis and degradation of ketone bodies

1. D-Arabinose ketol-isomerase, EC 5.3.1.3
   D-Arabinose ⇌ D-Ribulose  (cytosol)
Subsystem: D-arabinose degradation II

1. D-Gluconate:NAD+ 5-oxidoreductase, EC 1.1.1.69
   NADH + H+ + 5-Dehydrogluconate → NAD + GLCN  (cytosol)
2. D-Gluconate:NADP+ 5-oxidoreductase, EC 1.1.1.69
   NADPH + H+ + 5-Dehydrogluconate → NADP + GLCN  (cytosol)
Subsystem: L-idonate degradation

1. ATP:Sedoheptulose 7-phosphate 1-phosphotransferase, EC 2.7.1.11
   ATP + Sedoheptulose7-phosphate → ADP + Sedoheptulose 1,7-bisphosphate  (cytosol)
Subsystem: sedoheptulose bisphosphate bypass

1. Spermidine:putrescine 4-aminobutyltransferase, EC 2.5.1.45, 2.5.1.44
   Putrescine + Spermidine ⇌ 1,3-Propanediamine + Homospermidine  (cytosol)
Subsystem: homospermidine biosynthesis

1. L-Aspartate-4-semialdehyde hydro-lyase (adding pyruvate and, EC 4.2.1.52
   Pyruvate + L-Aspartate4-semialdehyde → 2 H2O + H+ + Dihydrodipicolinate  (cytosol)
Subsystem: L-lysine biosynthesis I

1. 3alpha,7alpha,12alpha-Trihydroxy-5beta-cholanate:NAD+, EC 1.1.1.159
   NADH + H+ + 3alpha,12alpha-Dihydroxy-7-oxo-5beta-cholanate → NAD + Cholate  (cytosol)
Subsystem: glycocholate metabolism (bacteria)

1. Cephalosporin-C acetylhdrolase, EC 3.1.1.41
   H2O + Cephalosporin C → Acetate + H+ + Deacetylcephalosporin C  (cytosol)
2. Penicillin hydrolase, EC 3.5.2.6
   H2O + Penam → H+ + Penicilloic acid  (cytosol)
Subsystem: Penicillin and cephalosporin biosynthesis

1. (R)-Propane-1,2-diol:NAD+ oxidoreductase, EC 1.1.1.77
   NADH + H+ + D-Lactaldehyde → NAD + (R)-1,2-Propanediol  (cytosol)
Subsystem: methylglyoxal degradation VI

1. 5,10-Methylenetetrahydrofolate:glycine hydroxymethyltransferase, EC 2.1.2.1, 4.1.2.-
   Glycine + 4-Trimethylammoniobutanal ⇌ 3-Hydroxy-N6,N6,N6-trimethyl-L-lysine  (cytosol)
Subsystem: Lysine degradation

1. 4-Carboxymuconolactone carboxy-lyase, EC 4.1.1.44
   H+ + 4-Carboxymuconolactone ⇌ CO2 + 3-oxoadipate-enol-lactone  (cytosol)
Subsystem: Benzoate degradation

1. D-threo-2,4-diaminopentanoate:NADP+ oxidoreductase(phosphorylating), EC 1.2.1.12, 1.4.1.12
   H2O + NADP + 2,4-Diaminopentanoate ⇌ NADPH + NH3 + H+ + 2-Amino-4-oxopentanoate  (cytosol)
Subsystem: D-Arginine and D-ornithine metabolism

1. 3-Ketolactose galactohydrolase, EC 3.2.1.23
   H2O + 3-Ketolactose → beta-D-Glucose + 3-Keto-beta-D-galactose  (cytosol)
Subsystem: lactose degradation II

1. Selenocystathionine L-homocysteine-lyase (deaminating), EC 4.4.1.8
   H2O + Selenocystathionine → NH3 + Pyruvate + Selenohomocysteine  (cytosol)
2. Hydrogen selenide:NADP+ oxidoreductase, EC 1.8.1.-
   3 NADPH + 3 H+ + Selenite → 3 H2O + 3 NADP + Selenide  (cytosol)
Subsystem: Selenocompound metabolism

1. beta-D-Glucosyl-2-coumarinate glucohydrolase, EC 3.2.1.21
   H2O + beta-D-Glucosyl-2-coumarinate → D-Glucose + 2-Coumarinate  (cytosol)
2. S-adenosyl-L-methionine:caffeoyl-CoA 3-O-methyltransferase, EC 2.1.1.104
   S-Adenosyl-L-methionine + 5-Hydroxyferuloyl-CoA ⇌ S-Adenosyl-homocysteine + H+ + Sinapoyl-CoA  (cytosol)
Subsystem: Phenylpropanoid biosynthesis

1. UDP-N-acetyl-D-mannosamine:N-acetyl-beta-D-, EC 2.4.1.187
   UDP-N-acetyl-D-mannosamine + Undecaprenyl diphospho N-acetyl-glucosamine ⇌ UDP + N-Acetyl-beta-D-mannosaminyl-1,4-N-acetyl-D- glucosaminyldiphosphoundecaprenol  (cytosol)
Subsystem: poly(ribitol phosphate) wall teichoic acid biosynthesis I (B. subtilis)

1. Nitrile aminohydrolase, EC 3.5.5.1
   2 H2O + Cyanobenzene ⇌ NH3 + Benzoate  (cytosol)
Subsystem: Aminobenzoate degradation

1. FMNH2:NAD+ oxidoreductase, EC 1.5.1.29
   NADH + FMN + H+ → NAD + FMNH2  (cytosol)
2. FMNH2:NADP+ oxidoreductase, EC 1.5.1.29
   NADPH + FMN + H+ → NADP + FMNH2  (cytosol)
Subsystem: Butirosin and neomycin biosynthesis

1. sedoheptulose-7-phosphate:D-glyceraldehyde-3-phosphate, EC 2.2.1.1
   ribose-5-phosphate + Aminofructose 6-phosphate → Sedoheptulose7-phosphate + Iminoerythrose 4-phosphate  (cytosol)
Subsystem: Biosynthesis of ansamycins

1. dicarboxylate acyl-coa dehydrogenase (c6:0), EC 1.3.99.-
   FADH2 + 5-Carboxy-2-pentenoyl-CoA → FAD + Adipyl-CoA  (cytosol)
Subsystem: Caprolactam degradation

1. 1,2-Dihydronaphthalene-1,2-diol dehydrogenase, EC 1.3.1.20
   NADP + 1,2-Dihydronaphthalene-1,2-diol → NADPH + H+ + 1,2-Naphthalenediol  (cytosol)
Subsystem: Metabolism of xenobiotics by cytochrome P450

1. 5,6,7,8-tetrahydropteridine:NADH+ oxidoreductase, EC 1.5.1.34
   NAD + Tetrahydropteridine → NADH + H+ + Dihydropteridine  (cytosol)
2. 5,6,7,8-tetrahydropteridine:NADPH+ oxidoreductase, EC 1.5.1.34
   NADP + Tetrahydropteridine → NADPH + H+ + Dihydropteridine  (cytosol)
Subsystem: tetrahydropteridine recycling

1. fatty-acid--CoA ligase (tetradecanoate), EC 6.2.1.3
   ATP + CoA + H+ + Myristic acid → PPi + AMP + Myristoyl-CoA  (cytosol)
Subsystem: long-chain fatty acid activation

1. GDPmannose:dolichyl-phosphate O-beta-D-mannosyltransferase, EC 2.4.1.83
   GDP-mannose + Dolichyl phosphate ⇌ GDP + Dolichyl phosphate D-mannose  (cytosol)
Subsystem: N-Glycan biosynthesis

1. 1-Phosphatidyl-D-myo-inositol inositolphosphohydrolase, EC 3.1.4.3, 4.6.1.13
   H2O + 1-Phosphatidyl-myo-inositol → Inositol 1-phosphate + 1,2-Diacyl-sn-glycerol  (cytosol)
Subsystem: Inositol phosphate metabolism

1. Acetyl-CoA:1-alkyl-sn-glycero-3-phosphate 2-O-acetyltransferase, EC 2.3.1.51
   Acyl-CoA + 1-Alkyl-sn-glycero-3-phosphate → CoA + 2-Acyl-1-alkyl-sn-glycero-3-phosphate  (cytosol)
2. Plasmenylethanolamine ethanolamine phosphohydrolase, EC 3.1.4.3
   H2O + H+ + Plasmenylethanolamine → Phosphoethanolamine + 1-Alkenyl-2-acylglycerol  (cytosol)
Subsystem: Ether lipid metabolism

1. rxn07456, EC 6.3.5.5
   2 ATP + NH3 + H2CO3 → 2 ADP + Phosphate + H+ + Carbamoylphosphate  (cytosol)
Subsystem: UREA CYCLE

1. rxn07490, EC 1.1.1.122
   NAD + L-Galactose ⇌ NADH + H+ + L-Galactono-1,4-lactone  (cytosol)
Subsystem: Ascorbate and aldarate metabolism

1. rxn07573, EC 1.1.1.-
   NADPH + H+ + 3-Oxostearoyl-CoA → NADP + 3-Hydroxystearoyl-CoA  (cytosol)
Subsystem: Biosynthesis of unsaturated fatty acids

1. phenylacetonitrile aminohydrolase, EC 3.5.5.1
   NH3 + PACT → 2 H2O + H+ + Benzyl cyanide  (cytosol)
Subsystem: Styrene degradation

1. 2-Oxogluterate dehydrogenase, EC 1.2.4.2, 1.8.1.4, 2.3.1.61
   NAD + CoA + 2-Oxoglutarate → NADH + CO2 + Succinyl-CoA  (cytosol)
Subsystem: superpathway of cytosolic glycolysis (plants), pyruvate dehydrogenase and TCA cycle

1. enoyl-[acyl-carrier-protein] reductase (NADH) (n-C16:0), EC 1.3.1.9
   NADH + H+ + (2E)-Hexadecenoyl-[acp] → NAD + Palmitoyl-ACP  (cytosol)
2. fatty-acyl-ACP hydrolase, EC 3.1.2.14
   H2O + Palmitoyl-ACP → H+ + Palmitate + ACP  (cytosol)
Subsystem: superpathway of fatty acid biosynthesis II (plant)

1. enoyl-[acyl-carrier-protein] reductase (NADPH) (n-C16:0), EC 1.3.1.10
   NADPH + H+ + (2E)-Hexadecenoyl-[acp] → NADP + Palmitoyl-ACP  (cytosol)
Subsystem: palmitate biosynthesis I (animals and fungi)

1. Spermidine acetyltransferase, EC 2.3.1.57
   Acetyl-CoA + Spermidine → CoA + H+ + N1-Acetylspermidine  (cytosol)
Subsystem: spermine and spermidine degradation I

1. beta-D-glucuronoside glucuronosohydrolase, EC 3.2.1.31
   H2O + Luteolin 7-O-[beta-D-glucuronosyl-(1->2)-beta-D-glucuronide]-4'-O-beta-D- glucuronide → Glucuronate + Luteolin 7-O-beta-D-diglucuronide  (cytosol)
Subsystem: Flavone and flavonol biosynthesis

1. Monoethylglycinexylidide amidohydrolase, EC 3.1.1.1
   H2O + Monoethylglycinexylidide ⇌ H+ + 2,6-DMA + N-Ethylglycine  (cytosol)
Subsystem: Drug metabolism - cytochrome P450

1. acetyl-CoA:demethylphosphinothricin N-acetyltransferase, EC 2.3.1.-, 2.3.1.183
   Acetyl-CoA + Demethylphosphinothricin ⇌ CoA + N-Adpt  (cytosol)
Subsystem: Phosphonate and phosphinate metabolism

1. S-sulfanylglutathione:oxygen oxidoreductase, EC 1.13.11.18
   H2O + O2 + S-Sulfanylglutathione → GSH + Sulfite  (cytosol)
Subsystem: sulfide oxidation III (persulfide dioxygenase)

1. 2-dehydro-L-idonate:NADP+ 5-oxidoreductase, EC 1.1.1.274
   NADP + L-Sorbosonate ⇌ NADPH + H+ + 2,5-diketo-D-gluconate  (cytosol)
Subsystem: ketogluconate metabolism

1. ATP synthase (four protons for one ATP) (periplasm), EC 3.6.3.14, 7.1.2.2
   ADP [cytosol] + Phosphate [cytosol] + 4 H+ [extracellularC] → H2O [cytosol] + ATP [cytosol] + 3 H+ [cytosol]
Subsystem: ATP biosynthesis

1. 4-Methyl-2-oxopentanoate:NAD+ oxidoreductase, EC 1.2.1.25
   ADP + Phosphate + Isovaleryl-CoA → ATP + CoA + Isovaleric acid  (cytosol)
Subsystem: L-leucine degradation I